# Vesicle trafficking > post-Golgi trafficking > vesicle tethering > HOPS/CORVET tethering complexes > component VPS33

Organism: Ceratophyllum demersum
Source: MapMan bin assignment (PLAZA 5.0)

Genes assigned to this bin (1):
- CDE09G0908

Identifier: 22.3.4.9.4
Parent bin: Vesicle trafficking > post-Golgi trafficking > vesicle tethering > HOPS/CORVET tethering complexes
